One subsystem of Path2Models BMID000000142066, a genome-scale metabolic model of Naumovozyma dairenensis (strain ATCC 10597 / BCRC 20456 / CBS 421 / NBRC 0211 / NRRL Y-12639): 9 reactions and 6 genes.
The model assigns no subsystems; reactions are grouped by the KEGG pathway of their KEGG reaction, so a group may be only a fragment of its pathway. Arrows are two-way because the pipeline did not curate directions.

- H(+) + NADPH + O-alkylglycerone phosphate <-> NADP(+) + 1-alkyl-sn-glycerol 3-phosphate in the intracellular. R04360 (EC 1.1.1.101), encoded by AYR1 [NDAI_0B03800]. KEGG R04360.
- H(+) + 1-alkyl-sn-glycero-3-phosphocholine + acetate <-> 1-alkyl-2-acetyl-sn-glycero-3-phosphocholine + H2O in the intracellular. 1-Alkyl-2-acetyl-sn-glycero-3-phosphocholine acetohydrolase (EC 3.1.1.47), encoded by PAC1 [NDAI_0E00950] or ALE1 [NDAI_0K02680]. KEGG R04452.
- 1-alkyl-sn-glycero-3-phosphocholine + acetyl-CoA(4-) <-> CoA + 1-alkyl-2-acetyl-sn-glycero-3-phosphocholine in the intracellular. Acetyl-CoA:1-alkyl-sn-glycero-3-phosphocholine 2-O-acetyltransferase (EC 2.3.1.67), encoded by ALE1 [NDAI_0K02680] or PAC1 [NDAI_0E00950]. KEGG R03437.
- 1-alkyl-sn-glycero-3-phosphocholine + fatty acid anion <-> 2-acyl-1-alkyl-sn-glycero-3-phosphocholine + H2O in the intracellular. Plasmanylcholine 2-acylhydrolase (EC 3.1.1.4), encoded by TGL4 [NDAI_0E04990]. KEGG R07387.
- 1-alkyl-sn-glycero-3-phosphocholine + acyl-CoA <-> CoA + 2-acyl-1-alkyl-sn-glycero-3-phosphocholine in the intracellular. Acyl-CoA:1-alkyl-sn-glycero-3-phosphocholine O-acyltransferase (EC 2.3.1.23, 2.3.1.63), encoded by TGL4 [NDAI_0E04990]. KEGG R03438.
- H2O + 2-Acyl-1-alkyl-sn-glycero-3-phosphate <-> 2 H(+) + phosphate + 1-alkyl-2-acyl-sn-glycerol in the intracellular. 1-Alkyl-2-acyl-sn-glycero-3-phosphate phosphohydrolase (EC 3.1.3.4), encoded by PAH1 [NDAI_0H03210]. KEGG R04162.
- 1-(alk-1-enyl)-sn-glycero-3-phosphoethanolamine + fatty acid anion <-> 1-(alk-1-enyl)-2-acyl-sn-glycero-3-phosphoethanolamine + H2O in the intracellular. Plasmenylethanolamine 2-acylhydrolase (EC 3.1.1.4), encoded by TGL4 [NDAI_0E04990]. KEGG R07379.
- H(+) + 1-(alk-1-enyl)-2-acyl-sn-glycero-3-phosphoethanolamine + H2O <-> ethanolamine + 2-Acyl-1-(1-alkenyl)-sn-glycero-3-phosphate in the intracellular. R07385 (EC 3.1.4.4), encoded by SPO14 [NDAI_0B05150]. KEGG R07385.
- CoA + 1-(alk-1-enyl)-2-acyl-sn-glycero-3-phosphoethanolamine <-> acyl-CoA + 1-(alk-1-enyl)-sn-glycero-3-phosphoethanolamine in the intracellular. Acyl-CoA:1-alkenylglycerophosphoethanolamine O-acyltransferase (EC 2.3.1.121), encoded by TGL4 [NDAI_0E04990]. KEGG R04413.

Genes: AYR1, PAC1, ALE1, TGL4, SPO14, PAH1

Subsystem: Ether lipid metabolism